A KEGG organism pathway
Organism: Tessaracoccus lapidicaptus (Prokaryotes > Bacteria > Actinomycetota > Tessaracoccus)
Projected from a reference pathway through KEGG orthologs, so not all of it need apply to this organism.

Reaction sequence 1:
Step 1: 3-Phospho-D-glycerate => 3-Phosphonooxypyruvate. 3-Phospho-D-glycerate + NAD+ <=> 3-Phosphonooxypyruvate + NADH + H+ (R01513, EC 1.1.1.95). Catalysed by D-3-phosphoglycerate dehydrogenase / 2-oxoglutarate reductase: serA (TLA_TLA_00308).
Step 2: 3-Phosphonooxypyruvate => O-Phospho-L-serine. O-Phospho-L-serine + 2-Oxoglutarate <=> 3-Phosphonooxypyruvate + L-Glutamate (R04173, EC 2.6.1.52). Catalysed by phosphoserine aminotransferase: serC (TLA_TLA_01047).
Step 3: O-Phospho-L-serine => L-Serine. O-Phospho-L-serine + H2O <=> L-Serine + Orthophosphate (R00582, EC 3.1.3.3). Catalysed by phosphoserine phosphatase: serB (TLA_TLA_02091).

Reaction sequence 2 (genes listed for only part of it):
Step 1: Formaldehyde => Glycerone. Reaction R01440. No gene is listed for this step.
Step 2: Glycerone => Glycerone phosphate. Reaction R01011. No gene is listed for this step.
Step 3: Glycerone phosphate <=> D-Fructose 1,6-bisphosphate. D-Fructose 1,6-bisphosphate <=> Glycerone phosphate + D-Glyceraldehyde 3-phosphate (R01068, EC 4.1.2.13). Catalysed by fructose-bisphosphate aldolase, class I: fda (TLA_TLA_00624); fructose-bisphosphate aldolase, class II: fba_1 (TLA_TLA_01137).
Step 4: D-Fructose 1,6-bisphosphate => D-Fructose 6-phosphate. D-Fructose 1,6-bisphosphate + H2O <=> D-Fructose 6-phosphate + Orthophosphate (R00762, EC 3.1.3.11). Catalysed by fructose-1,6-bisphosphatase I: fbp (TLA_TLA_01602).

Further reactions:
* Glycine => L-Serine. 5,10-Methylenetetrahydrofolate + Glycine + H2O <=> Tetrahydrofolate + L-Serine (R00945, EC 2.1.2.1). Catalysed by glycine hydroxymethyltransferase: glyA (TLA_TLA_01072).
* 2-Phospho-D-glycerate <=> Phosphoenolpyruvate. 2-Phospho-D-glycerate <=> Phosphoenolpyruvate + H2O (R00658, EC 4.2.1.11). Catalysed by enolase 1/2/3: eno (TLA_TLA_00964).
* Phosphoenolpyruvate => Oxaloacetate. Orthophosphate + Oxaloacetate <=> H2O + Phosphoenolpyruvate + CO2 (R00345, EC 4.1.1.31). Catalysed by phosphoenolpyruvate carboxylase: ppc_1 (TLA_TLA_01821), ppc_2 (TLA_TLA_01957).
* Oxaloacetate => (S)-Malate. (S)-Malate + NAD+ <=> Oxaloacetate + NADH + H+ (R00342, EC 1.1.1.37). Catalysed by malate dehydrogenase: mdh_1 (TLA_TLA_00825).
* Acetate <=> Acetyl phosphate. ATP + Acetate <=> ADP + Acetyl phosphate (R00315, EC 2.7.2.1). Catalysed by acetate kinase: ackA (TLA_TLA_01440).
* Acetyl phosphate <=> Acetyl-CoA. Acetyl-CoA + Orthophosphate <=> CoA + Acetyl phosphate (R00230, EC 2.3.1.8). Catalysed by phosphate acetyltransferase: pta_1 (TLA_TLA_01439), pta_2 (TLA_TLA_02769).
* (2R)-3-Sulfolactate => 3-Sulfopyruvate. (2R)-3-Sulfolactate + NAD+ <=> 3-Sulfopyruvate + NADH + H+ (R07136, EC 1.1.1.37). Catalysed by malate dehydrogenase: mdh_1.
* D-Fructose 6-phosphate => D-Fructose 1,6-bisphosphate. ATP + D-Fructose 6-phosphate <=> ADP + D-Fructose 1,6-bisphosphate (R00756, EC 2.7.1.11). Catalysed by 6-phosphofructokinase 1: pfkA (TLA_TLA_02976); ATP-dependent phosphofructokinase / diphosphate-dependent phosphofructokinase: pfkA2 (TLA_TLA_02072).
* L-Serine => 5,10-Methylenetetrahydromethanopterin. L-Serine + 5,6,7,8-Tetrahydromethanopterin <=> 5,10-Methylenetetrahydromethanopterin + Glycine + H2O (R09099, EC 2.1.2.1). Catalysed by glycine hydroxymethyltransferase: glyA.
* 2-Phospho-D-glycerate <=> 3-Phospho-D-glycerate (R01518, EC 5.4.2.11). Catalysed by 2,3-bisphosphoglycerate-dependent phosphoglycerate mutase: gpmA (TLA_TLA_01080); 2,3-bisphosphoglycerate-dependent phosphoglycerate mutase: gpgP_1 (TLA_TLA_00321), pspB (TLA_TLA_01204).

Name of this pathway: Methane metabolism - Tessaracoccus lapidicaptus
KEGG pathway tla00680
Class: Metabolism > Energy metabolism

Methane is metabolized principally by methanotrophs and methanogens in the global carbon cycle. Methanotrophs consume methane as the only source of carbon, while methanogens produce methane as a metabolic byproduct. Methylotrophs, which are microorganisms that can obtain energy for growth by oxidizing one-carbon compounds, such as methanol and methane, are situated between methanotrophs and methanogens. Methanogens can obtain energy for growth by converting a limited number of substrates to methane under anaerobic conditions. Three types of methanogenic pathways are known: CO2 to methane, methanol to methane, and acetate to methane. Methanogens use 2-mercaptoethanesulfonate (CoM; coenzyme M) as the terminal methyl carrier in methanogenesis and have four enzymes for CoM biosynthesis. Coenzyme B-Coenzyme M heterodisulfide reductase (Hdr), requiring for the final reaction steps of methanogenic pathway, is divided into two types: cytoplasmic HdrABC in most methanogens and membrane-bound HdrED in Methanosarcina species. In methanotrophs and methyltrophs methane is oxidized to form formaldehyde, which is at the diverging point for further oxidation to CO2 for energy source and assimilation for biosynthesis. There are three pathways that convert formaldehyde to C2 or C3 compounds: serine pathway, ribulose monophosphate pathway, and xylulose monophosphate pathway. The first two pathways are found in prokaryotes and the third is found in yeast. As a special case of methylotrophs, various amines can be used as carbon sources in trimethylamine metabolism.

Modules complete in this genome:
* Serine biosynthesis, glycerate-3P => serine (M00020)
